Carbohydrate-active enzymes of one genome, by CAZy family (locus or protein name [GenBank protein]).
Glycoside Hydrolases (GH) in 31 proteins; GlycosylTransferases (GT) in 46 proteins; Carbohydrate Esterases (CE) in 11 proteins; Carbohydrate-Binding Modules (CBM) in 4 proteins

GH1
  MTP03_15000 (BglA) [BDH56561.1]
GH3
  MTP03_03160 (LpqI) [BDH55377.1]
  MTP03_16860 (fragment) [BDH56747.1]
  MTP03_16880 (fragment) [BDH56749.1]
  MTP03_16870 (fragment) [BDH56748.1]
GH5
  MTP03_39130 [BDH58974.1]
GH13
  MTP03_13500 (GlgE) [BDH56411.1]
  MTP03_22240 (fragment) [BDH57285.1]
  MTP03_15840 (fragment) [BDH56645.1]
  MTP03_22230 (fragment) [BDH57284.1]
  MTP03_15820 (fragment) [BDH56643.1]
  MTP03_34400 (fragment) [BDH58501.1]
  MTP03_22250 (fragment) [BDH57286.1]
  MTP03_22200 (fragment) [BDH57281.1]
  MTP03_15830 (fragment) [BDH56644.1]
GH15
  MTP03_32140 (fragment) [BDH58275.1]
GH32
  MTP03_17420 (CscA) [BDH56803.1]
GH38
  MTP03_32150 [BDH58276.1]
GH57+GT4
  MTP03_34200 (fragment) [BDH58481.1]
GH65
  MTP03_18670 [BDH56928.1]
GH76
  MTP03_04150 [BDH55476.1]
GH183
  MTP03_24070 (fragment) [BDH57468.1]
GHnc
  MTP03_09540 (fragment) [BDH56015.1]
  MTP03_10100 (LpqU) [BDH56071.1]
  MTP03_07700 [BDH55831.1]
  MTP03_19280 [BDH56989.1]
  MTP03_36390 [BDH58700.1]
  MTP03_35290 [BDH58590.1]
GT1
  MTP03_19670 (fragment) [BDH57028.1]
  MTP03_26130 [BDH57674.1]
  MTP03_22940 [BDH57355.1]
  MTP03_09750 [BDH56036.1]
GT2
  MTP03_01570 [BDH55218.1]
  MTP03_36530 (fragment) [BDH58714.1]
  MTP03_21370 [BDH57198.1]
  MTP03_02810 (MftF) [BDH55342.1]
  MTP03_36540 (fragment) [BDH58715.1]
  MTP03_24940 [BDH57555.1]
  MTP03_46170 (Glft1) [BDH59678.1]
GT4
  MTP03_05190 (MshA) [BDH55580.1]
  MTP03_12240 (fragment) [BDH56285.1]
  MTP03_34210 (fragment) [BDH58482.1]
  MTP03_02980 (fragment) [BDH55359.1]
  MTP03_02970 (fragment) [BDH55358.1]
  MTP03_12230 (fragment) [BDH56284.1]
  MTP03_21190 [BDH57180.1]
  MTP03_30290 [BDH58090.1]
  MTP03_06220 (fragment) [BDH55683.1]
GT20
  MTP03_41010 (OtsA) [BDH59162.1]
GT28
  MTP03_29880 [BDH58049.1]
GT35
  MTP03_11750 (GlgP) [BDH56236.1]
GT39
  MTP03_09440 [BDH56005.1]
GT51
  MTP03_44190 [BDH59480.1]
  MTP03_47440 [BDH59805.1]
GT53
  MTP03_46480 (fragment) [BDH59709.1]
  MTP03_46520 (fragment) [BDH59713.1]
  MTP03_19690 (fragment) [BDH57030.1]
  MTP03_46490 (fragment) [BDH59710.1]
  MTP03_46530 (fragment) [BDH59714.1]
  MTP03_46500 (fragment) [BDH59711.1]
  MTP03_19700 (fragment) [BDH57031.1]
GT81
  MTP03_12130 (fragment) [BDH56274.1]
  MTP03_12140 (fragment) [BDH56275.1]
GT83
  MTP03_46220 (fragment) [BDH59683.1]
  MTP03_46210 (fragment) [BDH59682.1]
GT85
  MTP03_46360 (AftA) [BDH59697.1]
GT87
  MTP03_26380 (fragment) [BDH57699.1]
  MTP03_45320 (fragment) [BDH59593.1]
  MTP03_26390 (fragment) [BDH57700.1]
  MTP03_11840 (PimE) [BDH56245.1]
GT89
  MTP03_01600 [BDH55221.1]
GT119
  MTP03_29890 [BDH58050.1]
  MTP03_00370 (fragment) [BDH55098.1]
CE1
  MTP03_01630 [BDH55224.1]
  MTP03_01820 [BDH55243.1]
  MTP03_01840 (fragment) [BDH55245.1]
  MTP03_01830 (fragment) [BDH55244.1]
CE4
  MTP03_44910 [BDH59552.1]
  MTP03_10600 [BDH56121.1]
CE9
  MTP03_07390 [BDH55800.1]
CE14
  MTP03_10640 (McA) [BDH56125.1]
  MTP03_22960 (fragment) [BDH57357.1]
  MTP03_11970 (fragment) [BDH56258.1]
  MTP03_11980 (fragment) [BDH56259.1]
CBM48+GH13
  MTP03_34390 (fragment) [BDH58500.1]
  MTP03_13490 (GlgB) [BDH56410.1]
  MTP03_22210 (fragment) [BDH57282.1]
CBM50
  MTP03_27970 [BDH57858.1]

Name of this entry: Tsukamurella sp. PLM1.